N(7)-methylguanine-tRNA biosynthesis in Billgrantia pellis

Class: tRNA modification. Proteins placed by automatic annotation (unreviewed entries).

Member: tRNA (guanine(46)-N(7))-methyltransferase (EC 2.1.1.33). Genes: trmB (F0A17_16620, A0A7V7FXM4)
  guanosine(46) in tRNA + S-adenosyl-L-methionine = N(7)-methylguanosine(46) in tRNA + S-adenosyl-L-homocysteine [RHEA:42708]
